S-adenosylmethioninamine biosynthesis in Oryzias melastigma

Class: Amine and polyamine biosynthesis. Proteins placed by automatic annotation (unreviewed entries).

Sub-pathway: S-adenosylmethioninamine from S-adenosyl-L-methionine
Step 1 of 1: adenosylmethionine decarboxylase (EC 4.1.1.50). Genes: ENSOMEG00000011544.1 (A0A3B3BX38)
  S-adenosyl-L-methionine + H(+) = S-adenosyl 3-(methylsulfanyl)propylamine + CO2 [RHEA:15981]
